superpathway of tetrahydrofolate biosynthesis

Organism: Streptococcus thermophilus CBC-S77
Source: Streptococcus_thermophilus_CBC_S77_PGDB PathoLogic 1.0 (computationally predicted pathway/genome database)

Identifier: PWY-6612
Synonyms: folic acid biosynthesis; folate biosynthesis; THF biosynthesis
Pathway class: Folate Biosynthesis
Part of: superpathway of tetrahydrofolate biosynthesis and salvage
Sub-pathways: 4-aminobenzoate biosynthesis I; 6-hydroxymethyl-dihydropterin diphosphate biosynthesis I; tetrahydrofolate biosynthesis I
Linked pathways: GTP -> superpathway of guanosine nucleotides de novo biosynthesis II; chorismate -> chorismate biosynthesis I
Evidence: computational

Reactions in order:
[4-aminobenzoate biosynthesis I]
1. chorismate + L-glutamine => 4-amino-4-deoxychorismate + L-glutamate (EC 2.6.1.85; PABASYN-RXN)
   enzyme: Aminodeoxychorismate/anthranilate synthase component 2, encoded by pabA (NDNNOAAD_01012)
   enzyme: Aminodeoxychorismate synthase component 1, encoded by pabB (NDNNOAAD_00029)
2. 4-amino-4-deoxychorismate => H+ + 4-aminobenzoate + pyruvate (EC 4.1.3.38; ADCLY-RXN)
   no enzyme is linked to this step in the database
[6-hydroxymethyl-dihydropterin diphosphate biosynthesis I]
3. GTP + H2O => H+ + formate + 7,8-dihydroneopterin 3'-triphosphate (EC 3.5.4.16; GTP-CYCLOHYDRO-I-RXN)
   enzyme: GTP cyclohydrolase 1 type 2, encoded by NDNNOAAD_00755
   enzyme: GTP cyclohydrolase 1, encoded by folE (NDNNOAAD_00887)
4. 7,8-dihydroneopterin 3'-triphosphate + H2O => H+ + 7,8-dihydroneopterin 3'-phosphate + diphosphate (EC 3.6.1.67; H2NEOPTERINP3PYROPHOSPHOHYDRO-RXN)
   no enzyme is linked to this step in the database
5. 7,8-dihydroneopterin 3'-phosphate + H2O => D-erythro-7,8-dihydroneopterin + phosphate (EC 3.6.1; DIHYDRONEOPTERIN-MONO-P-DEPHOS-RXN)
   no enzyme is linked to this step in the database
6. D-erythro-7,8-dihydroneopterin => glycolaldehyde + 6-(hydroxymethyl)-7,8-dihydropterin (EC 4.1.2.25; H2NEOPTERINALDOL-RXN)
   enzyme: Dihydroneopterin aldolase, encoded by folB (NDNNOAAD_00884)
7. 6-(hydroxymethyl)-7,8-dihydropterin + ATP => H+ + (7,8-dihydropterin-6-yl)methyl diphosphate + AMP (EC 2.7.6.3; H2PTERIDINEPYROPHOSPHOKIN-RXN)
   enzyme: 2-amino-4-hydroxy-6- hydroxymethyldihydropteridine pyrophosphokinase, encoded by folK (NDNNOAAD_00883)
[tetrahydrofolate biosynthesis I]
8. (7,8-dihydropterin-6-yl)methyl diphosphate + 4-aminobenzoate => 7,8-dihydropteroate + diphosphate (EC 2.5.1.15; H2PTEROATESYNTH-RXN)
   enzyme: Dihydropteroate synthase, encoded by folP (NDNNOAAD_00886)
9. L-glutamate + 7,8-dihydropteroate + ATP => H+ + 7,8-dihydrofolate monoglutamate + phosphate + ADP (EC 6.3.2.12; DIHYDROFOLATESYNTH-RXN)
   enzyme: Folylpolyglutamate synthase, encoded by fpgS_2 (NDNNOAAD_00889), fpgS_1 (NDNNOAAD_00540)
10. a 7,8-dihydrofolate + NADPH + H+ => a tetrahydrofolate + NADP+ (EC 1.5.1.3; DIHYDROFOLATEREDUCT-RXN)
   enzyme: Dihydrofolate reductase, encoded by dhfR (NDNNOAAD_00156)

Genes (10): pabA, pabB, NDNNOAAD_00755, folE, folB, folK, folP, fpgS_2, fpgS_1, dhfR
